A KEGG organism pathway
Organism: Athalassotoga saccharophila (Prokaryotes > Bacteria > Thermotogota > Athalassotoga)
The steps and any description are KEGG's general ones. This genome's genes are matched to them by orthology.

Genes
- ATHSA_0020: RNA-binding protein [K03666]
- ATHSA_0812: RNA-binding protein Hfq [K03666]
- ATHSA_p10004: RNA-binding protein Hfq [K03666]
- ATHSA_p20044: RNA-binding protein Hfq [K03666]
- ATHSA_0983: anthranilate synthase component 1 [K01657; EC 4.1.3.27]
- ATHSA_0982: aminodeoxychorismate/anthranilate synthase component 2 [K01658; EC 4.1.3.27]
- ATHSA_0403: protein YnjB [K02055]
- ATHSA_0407: putative 2-aminoethylphosphonate transport system permease protein PhnV [K02053]
- ATHSA_0406: spermidine/putrescine transport system permease protein PotB [K02054]
- ATHSA_0408: spermidine/putrescine import ATP-binding protein PotA [K02052]
- ATHSA_0219: branched-chain amino acid ABC transporter, amino acid-binding protein [K01999]
- ATHSA_1016: branched-chain amino acid ABC transporter, amino acid-binding protein [K01999]
- ATHSA_1805: leucine-, isoleucine-, valine-, threonine-, and alanine-binding protein [K01999]
- ATHSA_0218: high-affinity branched-chain amino acid transport system permease protein LivH [K01997]
- ATHSA_1019: high-affinity branched-chain amino acid transport system permease protein LivH [K01997]
- ATHSA_0217: branched-chain amino acid transport system permease protein LivM [K01998]
- ATHSA_1020: branched-chain amino acid transport system permease protein LivM [K01998]
- ATHSA_0216: branched-chain amino acid transport ATP-binding protein LivG [K01995]
- ATHSA_1017: branched-chain amino acid transport ATP-binding protein LivG [K01995]
- ATHSA_0215: branched-chain amino acid transport ATP-binding protein LivF [K01996]
- ATHSA_1018: branched-chain amino acid transport ATP-binding protein LivF [K01996]
- ATHSA_1027: CRP-like cAMP-activated global transcriptional regulator [K10914]
- ATHSA_0005: oligopeptide-binding protein AppA [K02035]
- ATHSA_0159: oligopeptide-binding protein AppA [K02035]
- ATHSA_0161: oligopeptide-binding protein AppA [K02035]
- ATHSA_0164: oligopeptide-binding protein AppA [K02035]
- ATHSA_0225: periplasmic dipeptide transport protein [K02035]
- ATHSA_0229: heme-binding protein
- ATHSA_0232: extracellular solute-binding protein, family 5 [K02035]
- ATHSA_0272: extracellular solute-binding protein, family 5 [K02035]
- ATHSA_0505: extracellular solute-binding protein, family 5 [K02035]
- ATHSA_0852: periplasmic dipeptide transport protein [K02035]
- ATHSA_0940: oligopeptide-binding protein AppA [K02035]
- ATHSA_1053: glutathione-binding protein GsiB [K02035]
- ATHSA_1362: periplasmic dipeptide transport protein [K02035]
- ATHSA_1504: oligopeptide-binding protein OppA [K02035]
- ATHSA_1612: periplasmic dipeptide transport protein [K02035]
- ATHSA_1634: putative D,D-dipeptide-binding periplasmic protein DdpA [K02035]
- ATHSA_1660: peptide transport periplasmic protein SapA [K02035]
- ATHSA_1707: putative ABC transporter-binding protein [K02035]
- ATHSA_1715: heme-binding protein
- ATHSA_1923: oligopeptide-binding protein AppA [K02035]
- ATHSA_p10037: periplasmic dipeptide transport protein [K02035]
- ATHSA_0223: dipeptide transport system permease protein DppB [K02033]
- ATHSA_0771: nickel transport system permease protein NikB [K02033]
- ATHSA_0853: dipeptide transport system permease protein DppB [K02033]
- ATHSA_0941: dipeptide transport system permease protein DppB [K02033]
- ATHSA_1361: putative D,D-dipeptide transport system permease protein DdpB [K02033]
- ATHSA_1633: dipeptide transport system permease protein DppB [K02033]
- ATHSA_1708: nickel transport system permease protein NikB [K02033]
- ATHSA_1922: dipeptide transport system permease protein DppB [K02033]
- ATHSA_0226: ABC transporter, permease protein 2 [K02034]
- ATHSA_0770: oligopeptide transport system permease protein OppC [K02034]
- ATHSA_0854: putative D,D-dipeptide transport system permease protein DdpC [K02034]
- ATHSA_0942: oligopeptide transport system permease protein OppC [K02034]
- ATHSA_1360: putative D,D-dipeptide transport system permease protein DdpC [K02034]
- ATHSA_1632: putative D,D-dipeptide transport system permease protein DdpC [K02034]
- ATHSA_1709: oligopeptide transport system permease protein OppC [K02034]
- ATHSA_1921: dipeptide transport system permease protein DppC [K02034]
- ATHSA_0769: oligopeptide transport ATP-binding protein OppD [K02031]
- ATHSA_0855: oligopeptide transport ATP-binding protein OppD [K02031]
- ATHSA_0943: oligopeptide transport ATP-binding protein OppD [K02031]
- ATHSA_1359: oligopeptide transport ATP-binding protein OppD [K02031]
- ATHSA_1631: oligopeptide transport ATP-binding protein OppD [K02031]
- ATHSA_1710: oligopeptide transport ATP-binding protein OppD [K02031]
- ATHSA_1920: oligopeptide transport ATP-binding protein OppD [K02031]
- ATHSA_0224: oligopeptide transport ATP-binding protein OppF [K02032]
- ATHSA_0856: oligopeptide transport ATP-binding protein OppF [K02032]
- ATHSA_0944: oligopeptide transport ATP-binding protein OppF [K02032]
- ATHSA_1358: oligopeptide transport ATP-binding protein OppF [K02032]
- ATHSA_1630: oligopeptide transport ATP-binding protein OppF [K02032]
- ATHSA_1711: oligopeptide transport ATP-binding protein OppF [K02032]
- ATHSA_1919: oligopeptide transport ATP-binding protein OppF [K02032]
- ATHSA_1099: tagatose 1,6-diphosphate aldolase [K01635; EC 4.1.2.40]
- ATHSA_1309: membrane protein insertase YidC [K03217]
- ATHSA_1184: thermophilic serine proteinase [K14645; EC 3.4.21.-]
- ATHSA_0602: preprotein translocase subunit SecE [K03073]
- ATHSA_0671: translocase subunit secG [K03075]
- ATHSA_0080: protein translocase subunit SecY [K03076]
- ATHSA_1431: protein translocase subunit YajC [K03210]
- ATHSA_0463: protein translocase subunit SecA [K03070; EC 7.4.2.8]
- ATHSA_1411: signal recognition particle receptor FtsY [K03110]
- ATHSA_0779: signal recognition particle protein [K03106; EC 3.6.5.4]

Name of this pathway: Quorum sensing - Athalassotoga saccharophila
KEGG pathway asac02024
Class: Cellular Processes > Cellular community - prokaryotes
